Organism: Brassica napus
Source: MapMan bin assignment (PLAZA 5.0)

Genes assigned to this bin (11):
A02p44580, A07p17680, A09p10130, A09p25440, A09p35950, C03p71450, C05p29510, C07p13630, C08p18860, C09p12000, C09p32370

MapMan bin: Enzyme classification > EC_1 oxidoreductases > EC_1.18 oxidoreductase acting on iron-sulfur protein as donor
Identifier: 50.1.17
Parent bin: Enzyme classification > EC_1 oxidoreductases
